Organism: Crenobacter luteus. Proteins placed by automatic annotation (unreviewed entries).

Sub-pathway: L-leucine from 3-methyl-2-oxobutanoate
Step 1 of 4: 2-isopropylmalate synthase (EC 2.3.3.13). Genes: leuA (AVW16_08975, A0A163CVP8), leuA (AVW16_02675, A0A165EMG3)
  3-methyl-2-oxobutanoate + acetyl-CoA + H2O = (2S)-2-isopropylmalate + CoA + H(+) [RHEA:21524]
Step 2 of 4: 3-isopropylmalate dehydratase (EC 4.2.1.33). Genes: leuC (AVW16_07160, A0A161RA79), leuD (AVW16_07155, A0A163D4I2)
  (2R,3S)-3-isopropylmalate = (2S)-2-isopropylmalate [RHEA:32287]
Step 3 of 4: 3-isopropylmalate dehydrogenase (EC 1.1.1.85). Genes: leuB (AVW16_04490, A0A163DTA6)
  (2R,3S)-3-isopropylmalate + NAD(+) = 4-methyl-2-oxopentanoate + CO2 + NADH [RHEA:32271]
Step 4 of 4: branched-chain-amino-acid transaminase (EC 2.6.1.42). Genes: ilvE (AVW16_12175, A0A161SFF8)
  L-leucine + 2-oxoglutarate = 4-methyl-2-oxopentanoate + L-glutamate [RHEA:18321]
  L-isoleucine + 2-oxoglutarate = (S)-3-methyl-2-oxopentanoate + L-glutamate [RHEA:24801]
  L-valine + 2-oxoglutarate = 3-methyl-2-oxobutanoate + L-glutamate [RHEA:24813]

Pathway: L-leucine biosynthesis (amino-acid biosynthesis) in Crenobacter luteus.
